L-tryptophan biosynthesis in Paenibacillus tianmuensis

Class: Amino-acid biosynthesis. Proteins placed by automatic annotation (unreviewed entries).

Sub-pathway: L-tryptophan from chorismate
Step 1 of 5: anthranilate synthase (EC 4.1.3.27). Genes: trpE (SAMN04487970_1001182, A0A1G4P6Y8)
  chorismate + L-glutamine = anthranilate + pyruvate + L-glutamate + H(+) [RHEA:21732]
Step 2 of 5: anthranilate phosphoribosyltransferase (EC 2.4.2.18). Genes: trpD (SAMN04487970_1001183, A0A1G4P760)
  N-(5-phospho-beta-D-ribosyl)anthranilate + diphosphate = 5-phospho-alpha-D-ribose 1-diphosphate + anthranilate [RHEA:11768]
Step 3 of 5: phosphoribosylanthranilate isomerase (EC 5.3.1.24). Genes: trpF (SAMN04487970_1001185, A0A1G4P714)
  N-(5-phospho-beta-D-ribosyl)anthranilate = 1-(2-carboxyphenylamino)-1-deoxy-D-ribulose 5-phosphate [RHEA:21540]
Step 4 of 5: indole-3-glycerol-phosphate synthase (EC 4.1.1.48). Genes: trpC (SAMN04487970_1001184, A0A1G4P702)
  1-(2-carboxyphenylamino)-1-deoxy-D-ribulose 5-phosphate + H(+) = (1S,2R)-1-C-(indol-3-yl)glycerol 3-phosphate + CO2 + H2O [RHEA:23476]
Step 5 of 5: tryptophan synthase (EC 4.2.1.20). Genes: trpA (SAMN04487970_1001187, A0A1G4P780), trpB (SAMN04487970_1001186, A0A1G4P7D2)
  (1S,2R)-1-C-(indol-3-yl)glycerol 3-phosphate + L-serine = D-glyceraldehyde 3-phosphate + L-tryptophan + H2O [RHEA:10532]
